Organism: Cajanus cajan
Source: PlantRegMap
Method: promoter scan with the factor's binding motif, no further support

Genes with the motif in their promoter (142):
C.cajan_00671, C.cajan_30924, C.cajan_08553, C.cajan_33737, C.cajan_02481, C.cajan_22950, C.cajan_44586, C.cajan_21007, C.cajan_25042, C.cajan_06199, C.cajan_06786, C.cajan_02031, C.cajan_41254, C.cajan_40444, C.cajan_09285, C.cajan_42242, C.cajan_07127, C.cajan_21569, C.cajan_12545, C.cajan_13460, C.cajan_43205, C.cajan_18757, C.cajan_30587, C.cajan_47964, C.cajan_42241,
C.cajan_25839, C.cajan_11630, C.cajan_35125, C.cajan_11675, C.cajan_22915, C.cajan_05752, C.cajan_41966, C.cajan_33991, C.cajan_47436, C.cajan_04628, C.cajan_22722, C.cajan_17290, C.cajan_00163, C.cajan_08395, C.cajan_34040, C.cajan_20501, C.cajan_09470, C.cajan_30257, C.cajan_07129, C.cajan_47015, C.cajan_27104, C.cajan_25845, C.cajan_34244, C.cajan_46588, C.cajan_47757,
C.cajan_00461, C.cajan_08139, C.cajan_11356, C.cajan_03368, C.cajan_00790, C.cajan_39884, C.cajan_33201, C.cajan_21082, C.cajan_32919, C.cajan_06874, C.cajan_20768, C.cajan_16315, C.cajan_30053, C.cajan_30094, C.cajan_09282, C.cajan_41219, C.cajan_07144, C.cajan_19847, C.cajan_05294, C.cajan_34376, C.cajan_42443, C.cajan_35462, C.cajan_32907, C.cajan_10232, C.cajan_14175,
C.cajan_28625, C.cajan_05957, C.cajan_12022, C.cajan_26371, C.cajan_12990, C.cajan_32928, C.cajan_35997, C.cajan_20261, C.cajan_23309, C.cajan_34221, C.cajan_47521, C.cajan_39267, C.cajan_22564, C.cajan_01880, C.cajan_31103, C.cajan_34687, C.cajan_06768, C.cajan_38411, C.cajan_40311, C.cajan_38667, C.cajan_24278, C.cajan_45736, C.cajan_24599, C.cajan_27075, C.cajan_05404,
C.cajan_21649, C.cajan_33025, C.cajan_03316, C.cajan_39255, C.cajan_23014, C.cajan_28600, C.cajan_12235, C.cajan_09556, C.cajan_33128, C.cajan_15134, C.cajan_47317, C.cajan_32767, C.cajan_44634, C.cajan_29550, C.cajan_15048, C.cajan_46591, C.cajan_11588, C.cajan_30685, C.cajan_18927, C.cajan_27893, C.cajan_20691, C.cajan_29243, C.cajan_00635, C.cajan_21894, C.cajan_29959,
C.cajan_07443, C.cajan_10202, C.cajan_33391, C.cajan_21300, C.cajan_07121, C.cajan_07034, C.cajan_26025, C.cajan_11540, C.cajan_42333, C.cajan_11803, C.cajan_45077, C.cajan_28239, C.cajan_21287, C.cajan_22997, C.cajan_26479, C.cajan_12470, C.cajan_46293

Regulon: C.cajan_23947 targets
